Organism: Pelistega suis. Proteins placed by automatic annotation (unreviewed entries).

Member: phosphatidylglycerol--prolipoprotein diacylglyceryl transferase (EC 2.5.1.145). Genes: lgt (HKX39_06920, A0A849P334)
  L-cysteinyl-[prolipoprotein] + a 1,2-diacyl-sn-glycero-3-phospho-(1'-sn-glycerol) = an S-1,2-diacyl-sn-glyceryl-L-cysteinyl-[prolipoprotein] + sn-glycerol 1-phosphate + H(+) [RHEA:56712]

Pathway: lipoprotein biosynthesis (diacylglyceryl transfer) (protein modification) in Pelistega suis.
